# One carbon pool by folate - Macrococcus animalis
KEGG pathway manm00670
Organism: Macrococcus animalis (Prokaryotes > Bacteria > Bacilli > Macrococcus)
Genes are placed on KEGG's reference pathway by orthology. The organism may not use every step.
Only part of this genome's gene assignments is listed here.
Class: Metabolism > Metabolism of cofactors and vitamins

C1-unit interconversion, prokaryotes (module M00140, partly present)
1. Tetrahydrofolate <=> 5,10-Methylenetetrahydrofolate. 5,10-Methylenetetrahydrofolate + Glycine + H2O <=> Tetrahydrofolate + L-Serine (R00945, EC 2.1.2.1). Catalysed by glycine hydroxymethyltransferase: glyA (ACMGE9_08040).
2. 5,10-Methylenetetrahydrofolate <=> 5,10-Methenyltetrahydrofolate. 5,10-Methylenetetrahydrofolate + NADP+ <=> 5,10-Methenyltetrahydrofolate + NADPH (R01220, EC 1.5.1.5). Catalysed by methylenetetrahydrofolate dehydrogenase (NADP+) / methenyltetrahydrofolate cyclohydrolase: folD (ACMGE9_01740).
3. 5,10-Methenyltetrahydrofolate <=> 10-Formyltetrahydrofolate. 5,10-Methenyltetrahydrofolate + H2O <=> 10-Formyltetrahydrofolate + H+ (R01655, EC 3.5.4.9). Catalysed by methylenetetrahydrofolate dehydrogenase (NADP+) / methenyltetrahydrofolate cyclohydrolase: folD.
4. 10-Formyltetrahydrofolate <=> Tetrahydrofolate. Reaction R00943.

Further reactions
- L-Cystathionine => L-Cysteine. L-Cystathionine + H2O <=> L-Cysteine + Ammonia + 2-Oxobutanoate (R01001, EC 4.4.1.1). Catalysed by cystathionine gamma-lyase / homocysteine desulfhydrase: ACMGE9_07895.
- L-Methionine => S-Adenosyl-L-methionine. Orthophosphate + Diphosphate + S-Adenosyl-L-methionine <=> ATP + L-Methionine + H2O (R00177, EC 2.5.1.6). Catalysed by S-adenosylmethionine synthetase: metK (ACMGE9_09715).
- Tetrahydrofolate <=> 5,10-Methylenetetrahydrofolate. [Protein]-S8-aminomethyldihydrolipoyllysine + Tetrahydrofolate <=> Dihydrolipoylprotein + 5,10-Methylenetetrahydrofolate + Ammonia (R04125, EC 2.1.2.10). Catalysed by glycine cleavage system T protein (aminomethyltransferase): gcvT (ACMGE9_11690).
- 5,10-Methylenetetrahydrofolate <=> Dihydrofolate. dUMP + 5,10-Methylenetetrahydrofolate <=> Dihydrofolate + dTMP (R02101, EC 2.1.1.45). Catalysed by thymidylate synthase: ACMGE9_12655.
- Dihydrofolate <=> Tetrahydrofolate. Tetrahydrofolate + NAD+ <=> Dihydrofolate + NADH + H+ (R00936, EC 1.5.1.3). Catalysed by dihydrofolate reductase: ACMGE9_12660.
- Dihydrofolate <=> Tetrahydrofolate. Tetrahydrofolate + NADP+ <=> Dihydrofolate + NADPH + H+ (R00939, EC 1.5.1.3). Catalysed by dihydrofolate reductase: ACMGE9_12660.
- 5,10-Methenyltetrahydrofolate => Folinic acid. Folinic acid <=> 5,10-Methenyltetrahydrofolate + H2O (R02300, EC 2.1.2.10). Catalysed by glycine cleavage system T protein (aminomethyltransferase): gcvT.
- Folinic acid => 5,10-Methenyltetrahydrofolate. ATP + Folinic acid + H+ <=> ADP + Orthophosphate + 5,10-Methenyltetrahydrofolate (R02301, EC 6.3.3.2). Catalysed by 5-formyltetrahydrofolate cyclo-ligase: ACMGE9_11615.
- 5,10-Methenyltetrahydrofolate => Tetrahydrofolate. 5'-Phosphoribosylglycinamide + 5,10-Methenyltetrahydrofolate + H2O <=> 5'-Phosphoribosyl-N-formylglycinamide + Tetrahydrofolate (R04326, EC 2.1.2.2). Catalysed by phosphoribosylglycinamide formyltransferase 1: purN (ACMGE9_01695).
- 10-Formyltetrahydrofolate <=> Tetrahydrofolate. 10-Formyltetrahydrofolate + 5'-Phosphoribosylglycinamide <=> Tetrahydrofolate + 5'-Phosphoribosyl-N-formylglycinamide (R04325, EC 2.1.2.2). Catalysed by phosphoribosylglycinamide formyltransferase 1: purN.
- 10-Formyltetrahydrofolate <=> Tetrahydrofolate. 10-Formyltetrahydrofolate + 1-(5'-Phosphoribosyl)-5-amino-4-imidazolecarboxamide <=> Tetrahydrofolate + 1-(5'-Phosphoribosyl)-5-formamido-4-imidazolecarboxamide (R04560, EC 2.1.2.3). Catalysed by phosphoribosylaminoimidazolecarboxamide formyltransferase / IMP cyclohydrolase: purH (ACMGE9_01690).
- L-Homocysteine => L-Methionine. S-Methyl-L-methionine + L-Homocysteine <=> 2 L-Methionine (R11063, EC 2.1.1.10). Catalysed by homocysteine S-methyltransferase: mmuM (ACMGE9_03940).
- Folate => Tetrahydrofolate. Tetrahydrofolate + 2 NAD+ <=> Folate + 2 NADH + 2 H+ (R00937, EC 1.5.1.3). Catalysed by dihydrofolate reductase: ACMGE9_12660.
- Folate => Tetrahydrofolate. Tetrahydrofolate + 2 NADP+ <=> Folate + 2 NADPH + 2 H+ (R00940, EC 1.5.1.3). Catalysed by dihydrofolate reductase: ACMGE9_12660.
- Folate <=> Dihydrofolate. Dihydrofolate + NAD+ <=> Folate + NADH + H+ (R02235, EC 1.5.1.3). Catalysed by dihydrofolate reductase: ACMGE9_12660.
- Folate <=> Dihydrofolate. Dihydrofolate + NADP+ <=> Folate + NADPH + H+ (R02236, EC 1.5.1.3). Catalysed by dihydrofolate reductase: ACMGE9_12660.

Other genes on the map
- gcvPA (ACMGE9_11695): glycine cleavage system P protein (glycine dehydrogenase) subunit 1 [K00282; EC 1.4.4.2]
- lpdA (ACMGE9_01575): dihydrolipoyl dehydrogenase [K00382; EC 1.8.1.4]
- lpdA (ACMGE9_04450): dihydrolipoyl dehydrogenase [K00382; EC 1.8.1.4]
- gcvH (ACMGE9_02500): glycine cleavage system H protein [K02437]
